CDP-diacylglycerol biosynthesis in Runella rosea

Class: Phospholipid metabolism. Proteins placed by automatic annotation (unreviewed entries).

Sub-pathway: CDP-diacylglycerol from sn-glycerol 3-phosphate
Step 3 of 3: phosphatidate cytidylyltransferase (EC 2.7.7.41). Genes: DR864_10575 (A0A344THN0)
  a 1,2-diacyl-sn-glycero-3-phosphate + CTP + H(+) = a CDP-1,2-diacyl-sn-glycerol + diphosphate [RHEA:16229]
